Heparan sulfate biosynthesis in Crypturellus undulatus

Class: Glycan metabolism. Proteins placed by automatic annotation (unreviewed entries).

Member: [heparan sulfate]-glucosamine N-sulfotransferase (EC 2.8.2.8). Genes: Ndst1 (CRYUND_R10710, A0A7K4LN44)
  alpha-D-glucosaminyl-[heparan sulfate](n) + 3'-phosphoadenylyl sulfate = N-sulfo-alpha-D-glucosaminyl-[heparan sulfate](n) + adenosine 3',5'-bisphosphate + 2 H(+) [RHEA:21980]
Member: protein xylosyltransferase (EC 2.4.2.26). Genes: Xylt2 (CRYUND_R09469, A0A7K4L6B2), Xylt1 (CRYUND_R01100, A0A7K4LGN7)
  L-seryl-[protein] + UDP-alpha-D-xylose = 3-O-(beta-D-xylosyl)-L-seryl-[protein] + UDP + H(+) [RHEA:50192]
Other members. Genes: Ndst2 (CRYUND_R00303, A0A7K4L8S4), Ndst4 (CRYUND_R13520, A0A7K4LR71)
